EMBL GEMs Allokutzneria albata DSM 44149: Glyoxylate and dicarboxylate metabolism
Organism: Allokutzneria albata DSM 44149
3 reactions and 4 genes.
The model file names no subsystems; reactions are grouped by the subsystem or pathway that their identifiers have in BiGG, VMH, KEGG or MetaCyc, so a group may be only a fragment of its pathway.

1. Glycolate oxidase, EC 1.1.3.15
   Glycolate + O2 → Glyoxylate + Hydrogen peroxide  (cytosol)
   Genes: WP_081900349.1

2. Glyoxylate oxidase
   Glyoxylate + H2O + Nicotinamide adenine dinucleotide → 2 H+ + Nicotinamide adenine dinucleotide - reduced + Oxalate  (cytosol)
   Genes: WP_030426915.1 or WP_030433485.1

3. Glycine oxidase, EC 1.4.3.19, 1.4.3.3
   Glycine + H2O + O2 → Glyoxylate + Hydrogen peroxide + Ammonium  (cytosol)
   Genes: WP_030428986.1